# Fructose and mannose metabolism - Empedobacter falsenii
KEGG pathway efal00051
Organism: Empedobacter falsenii (Prokaryotes > Bacteria > Bacteroidota > Empedobacter)
Derived from the reference map by orthology, which does not show that the pathway is active here.
Only part of this genome's gene assignments is listed here.
Class: Metabolism > Carbohydrate metabolism

GDP-Man biosynthesis, Fru-6P => GDP-Man (module M01000, complete in this genome)
(1) D-Fructose 6-phosphate <=> D-Mannose 6-phosphate. D-Mannose 6-phosphate <=> D-Fructose 6-phosphate (R00772, EC 5.3.1.8). Catalysed by mannose-6-phosphate isomerase: FH779_00060.
(2) D-Mannose 6-phosphate <=> D-Mannose 1-phosphate (R01818, EC 5.4.2.8). Catalysed by phosphomannomutase: glmM (FH779_02050).
(3) D-Mannose 1-phosphate => GDP-mannose. GTP + D-Mannose 1-phosphate <=> Diphosphate + GDP-mannose (R00885, EC 2.7.7.13). Catalysed by mannose-1-phosphate guanylyltransferase: FH779_01185, FH779_17285.

Further reactions
  D-Fructose 6-phosphate => D-Fructose 1,6-bisphosphate. ATP + D-Fructose 6-phosphate <=> ADP + D-Fructose 1,6-bisphosphate (R00756, EC 2.7.1.11). Catalysed by 6-phosphofructokinase 1: pfkA (FH779_06115).
  D-Fructose 1,6-bisphosphate => D-Fructose 6-phosphate. D-Fructose 1,6-bisphosphate + H2O <=> D-Fructose 6-phosphate + Orthophosphate (R00762, EC 3.1.3.11). Catalysed by fructose-1,6-bisphosphatase I: FH779_00575.
  D-Fructose 1,6-bisphosphate <=> D-Glyceraldehyde 3-phosphate. D-Fructose 1,6-bisphosphate <=> Glycerone phosphate + D-Glyceraldehyde 3-phosphate (R01068, EC 4.1.2.13). Catalysed by fructose-bisphosphate aldolase, class II: fbaA (FH779_13610).
  D-Glyceraldehyde 3-phosphate <=> Glycerone phosphate (R01015, EC 5.3.1.1). Catalysed by triosephosphate isomerase (TIM): FH779_02590.
  D-Fructose 1-phosphate <=> Glycerone phosphate + D-Glyceraldehyde (R02568, EC 4.1.2.13). Catalysed by fructose-bisphosphate aldolase, class II: fbaA.
  D-Allose 6-phosphate <=> D-Allulose 6-phosphate (R09030, EC 5.3.1.6). Catalysed by ribose 5-phosphate isomerase B: rpiB (FH779_16920).

Modules complete in this genome
  GDP-Man biosynthesis, Fru-6P => GDP-Man (M01000)
